Regulon: Cc10_g11470 targets
Species: Coffea canephora
Database: PlantRegMap
Method: promoter scan with the factor's binding motif, no further support

Genes with the motif in their promoter (217):
Cc00_g00300, Cc00_g01730, Cc00_g03830, Cc00_g06090, Cc00_g06460, Cc00_g07720, Cc00_g09950, Cc00_g12470, Cc00_g13380, Cc00_g13520, Cc00_g13870, Cc00_g14260, Cc00_g14350, Cc00_g15060, Cc00_g15570, Cc00_g16610, Cc00_g17980, Cc00_g18940, Cc00_g19280, Cc00_g19590, Cc00_g19810, Cc00_g19910, Cc00_g21690, Cc00_g24760, Cc00_g25790,
Cc00_g26330, Cc00_g26400, Cc00_g27960, Cc00_g28400, Cc00_g28550, Cc00_g29320, Cc00_g31210, Cc00_g31730, Cc00_g33480, Cc00_g33780, Cc00_g35380, Cc01_g02970, Cc01_g03700, Cc01_g04510, Cc01_g07300, Cc01_g10520, Cc01_g10900, Cc01_g11890, Cc01_g13030, Cc01_g13940, Cc01_g14220, Cc01_g16540, Cc01_g17700, Cc01_g19150, Cc01_g19650,
Cc01_g20540, Cc01_g20740, Cc02_g00950, Cc02_g01830, Cc02_g02700, Cc02_g03270, Cc02_g04960, Cc02_g06800, Cc02_g08480, Cc02_g08980, Cc02_g10570, Cc02_g11950, Cc02_g13360, Cc02_g15190, Cc02_g15850, Cc02_g18350, Cc02_g19840, Cc02_g20820, Cc02_g22230, Cc02_g22910, Cc02_g23650, Cc02_g27100, Cc02_g27590, Cc02_g29680, Cc02_g32250,
Cc02_g35070, Cc02_g35180, Cc02_g37100, Cc02_g38620, Cc03_g00170, Cc03_g00180, Cc03_g02950, Cc03_g03670, Cc03_g04060, Cc03_g04080, Cc03_g04100, Cc03_g05310, Cc03_g06280, Cc03_g08500, Cc03_g11290, Cc03_g11430, Cc03_g12430, Cc03_g14260, Cc03_g15240, Cc04_g00990, Cc04_g01110, Cc04_g01470, Cc04_g02400, Cc04_g04160, Cc04_g04410,
Cc04_g06710, Cc04_g08480, Cc04_g08690, Cc04_g09620, Cc04_g10320, Cc04_g11070, Cc04_g11370, Cc04_g11450, Cc04_g11950, Cc04_g12210, Cc04_g13270, Cc04_g13950, Cc04_g14020, Cc04_g14040, Cc04_g14170, Cc04_g14870, Cc05_g00140, Cc05_g00820, Cc05_g01440, Cc05_g01830, Cc05_g03280, Cc05_g04890, Cc05_g06020, Cc05_g08440, Cc05_g09430,
Cc05_g13710, Cc05_g13790, Cc05_g15190, Cc06_g00870, Cc06_g02340, Cc06_g02750, Cc06_g02920, Cc06_g03040, Cc06_g03190, Cc06_g05500, Cc06_g05550, Cc06_g07230, Cc06_g07760, Cc06_g09850, Cc06_g12070, Cc06_g12550, Cc06_g13350, Cc06_g14050, Cc06_g14200, Cc06_g14850, Cc06_g18400, Cc06_g22470, Cc07_g00520, Cc07_g00880, Cc07_g01680,
Cc07_g03810, Cc07_g06050, Cc07_g06310, Cc07_g06410, Cc07_g06540, Cc07_g06860, Cc07_g07080, Cc07_g08490, Cc07_g08830, Cc07_g09150, Cc07_g11020, Cc07_g11420, Cc07_g13660, Cc07_g13830, Cc07_g13950, Cc07_g15860, Cc07_g17290, Cc07_g18700, Cc07_g20940, Cc07_g21180, Cc08_g01550, Cc08_g06020, Cc08_g07630, Cc08_g09570, Cc08_g11260,
Cc08_g12020, Cc08_g12890, Cc08_g14520, Cc08_g15680, Cc09_g01550, Cc09_g03280, Cc09_g07280, Cc09_g08500, Cc09_g09340, Cc09_g10760, Cc10_g01220, Cc10_g01460, Cc10_g05740, Cc10_g07330, Cc10_g07550, Cc10_g07820, Cc10_g09200, Cc10_g09860, Cc10_g09870, Cc10_g12940, Cc10_g13270, Cc10_g14040, Cc11_g00750, Cc11_g00760, Cc11_g00850,
Cc11_g02010, Cc11_g03460, Cc11_g05590, Cc11_g05900, Cc11_g06380, Cc11_g06500, Cc11_g07040, Cc11_g07510, Cc11_g09520, Cc11_g10010, Cc11_g11910, Cc11_g12480, Cc11_g12780, Cc11_g13770, Cc11_g14530, Cc11_g14690, Cc11_g16320
